7,8-dihydroneopterin triphosphate biosynthesis in Oceanobacillus arenosus

Class: Cofactor biosynthesis. Proteins placed by automatic annotation (unreviewed entries).

Sub-pathway: 7,8-dihydroneopterin triphosphate from GTP
Step 1 of 1: GTP cyclohydrolase I (EC 3.5.4.16). Genes: folE (CWR48_13820, A0A3D8PQN0)
  GTP + H2O = 7,8-dihydroneopterin 3'-triphosphate + formate + H(+) [RHEA:17473]
